MapMan bin: Chromatin organisation > DNA methylation > RNA-directed DNA methylation (RdDM) pathway > DNA methylation accessory complex (DDR) > component DMS3
Species: Beta vulgaris subsp. vulgaris
Database: MapMan bin assignment (MapMan store resource 534)
Identifier: 12.5.1.14.2
Parent bin: Chromatin organisation > DNA methylation > RNA-directed DNA methylation (RdDM) pathway > DNA methylation accessory complex (DDR)

Genes assigned to this bin (1):
- bv3_051880_otks
